Organism: Trochodendron aralioides
Source: MapMan bin assignment (PLAZA 5.0)

Genes assigned to this bin (3):
- TAR099G0001
- TAR376G0791
- TAR628G1145

MapMan bin: Cell wall organisation > cell wall proteins > expansin activities > alpha-like-class expansin
Identifier: 21.4.2.2
Parent bin: Cell wall organisation > cell wall proteins > expansin activities
